Pyruvate metabolism in Gemmiger formicilis ERR2221191
Subsystem of AGORA2 Gemmiger formicilis ERR2221191, a genome-scale metabolic model of Gemmiger formicilis ERR2221191, version 2.01. It holds 14 reactions and 18 genes.
Reactions are grouped by the subsystem they have in other AGORA2 strains.

- Aminoacetaldehyde + H2O + NAD+ ⇌ Glycine + 2 H+ + NADH in the cytoplasm. aldehyde dehydrogenase (aminoacetaldehyde, nad[c]) (EC 1.2.1.3), encoded by ERR2221191.contigs.RAST.CDS.1192. MetaNetX MNXR27865.
- D-Glyceraldehyde + H+ + NADH ⇌ Glycerol + NAD+ in the cytoplasm. alcohol dehydrogenase (glycerol) (EC 1.1.1.1), encoded by ERR2221191.contigs.RAST.CDS.1158 or ERR2221191.contigs.RAST.CDS.1191. MetaNetX MNXR68334.
- H2O + (R)-S-lactoylglutathionate(1-) → Reduced glutathione + H+ + D-lactate in the cytoplasm. Hydroxyacylglutathione Hydrolase (EC 3.1.2.6), encoded by ERR2221191.contigs.RAST.CDS.2097. Rhea 25248; KEGG R01736; MetaNetX MNXR100353.
- 2 Ferricytochrome c + D-lactate → 2 Ferrocytochrome C + 2 H+ + Pyruvate in the cytoplasm. D-Lactate dehydrogenase irreversible (EC 1.1.2.4, 1.1.2.5), encoded by ERR2221191.contigs.RAST.CDS.38 or ERR2221191.contigs.RAST.CDS.3047. MetaNetX MNXR68632.
- D-lactate + NAD+ ⇌ H+ + NADH + Pyruvate in the cytoplasm. D-Lactate Dehydrogenase (EC 1.1.1.28), encoded by ERR2221191.contigs.RAST.CDS.3047 or ERR2221191.contigs.RAST.CDS.38. Rhea 16372; KEGG R00704; MetaNetX MNXR101037.
- CoA + Pyruvate → Acetyl-CoA + Formate in the cytoplasm. pyruvate formate lyase (EC 2.3.1.54), encoded by ERR2221191.contigs.RAST.CDS.2589 or ERR2221191.contigs.RAST.CDS.2590. MetaNetX MNXR4175.
- Acetyl-CoA + Carboxybiotin-carboxyl-carrier protein → Holocarboxylase (biotin covalent bound to Lys residue of apoC) + Malonyl-CoA in the cytoplasm. Acetyl-CoA:carbon-dioxide ligase (ADP-forming) (EC 6.4.1.2), encoded by (ERR2221191.contigs.RAST.CDS.3114 or ERR2221191.contigs.RAST.CDS.2946) and (ERR2221191.contigs.RAST.CDS.3114 or ERR2221191.contigs.RAST.CDS.2945). MetaNetX MNXR48676.
- Acetyl-CoA + CO2 + Reduced ferredoxin ⇌ CoA + Oxidized ferredoxin + H+ + Pyruvate in the cytoplasm. Pyruvate-flavodoxin oxidoreductase (EC 1.2.7.-) (EC 1.2.7.1), encoded by ERR2221191.contigs.RAST.CDS.1063. MetaNetX MNXR84837.
- Acetyl-CoA + phosphate ⇌ Acetyl phosphate + CoA in the cytoplasm. phosphotransacetylase (EC 2.3.1.8), encoded by ERR2221191.contigs.RAST.CDS.3096. MetaNetX MNXR4502.
- Acetate + ATP ⇌ Acetyl phosphate + ADP in the cytoplasm. acetate kinase (EC 2.7.2.1), encoded by ERR2221191.contigs.RAST.CDS.2161. MetaNetX MNXR390.
- Acetyl phosphate + H2O → Acetate + H+ + phosphate in the cytoplasm. acylphosphatase (2) (EC 3.6.1.7), encoded by ERR2221191.contigs.RAST.CDS.1090. MetaNetX MNXR461.
- D-lactate + Ubiquinone-8 → Pyruvate + Ubiquinol-8 in the cytoplasm. D-lactate dehydrogenase (EC 1.1.2.4), encoded by ERR2221191.contigs.RAST.CDS.38 or ERR2221191.contigs.RAST.CDS.3047. MetaNetX MNXR69308.
- L-malate + NADP+ → CO2 + NADPH + Pyruvate in the cytoplasm. Malic Enzyme (NADP) (EC 1.1.1.40), encoded by ERR2221191.contigs.RAST.CDS.2984. Rhea 18256; KEGG R00216; MetaNetX MNXR101443.
- Dihydroxyacetone phosphate → methylglyoxal + phosphate in the cytoplasm. Methylglyoxal Synthase (EC 4.2.3.3), encoded by ERR2221191.contigs.RAST.CDS.2303 or ERR2221191.contigs.RAST.CDS.2501. Rhea 17940; KEGG R01016; MetaNetX MNXR101551.

Genes: ERR2221191.contigs.RAST.CDS.1192, ERR2221191.contigs.RAST.CDS.3114, ERR2221191.contigs.RAST.CDS.2946, ERR2221191.contigs.RAST.CDS.2945, ERR2221191.contigs.RAST.CDS.2161, ERR2221191.contigs.RAST.CDS.1090, ERR2221191.contigs.RAST.CDS.1158, ERR2221191.contigs.RAST.CDS.1191, ERR2221191.contigs.RAST.CDS.38, ERR2221191.contigs.RAST.CDS.3047, ERR2221191.contigs.RAST.CDS.2097, ERR2221191.contigs.RAST.CDS.2984, ERR2221191.contigs.RAST.CDS.2303, ERR2221191.contigs.RAST.CDS.2501, ERR2221191.contigs.RAST.CDS.2589, ERR2221191.contigs.RAST.CDS.2590, ERR2221191.contigs.RAST.CDS.1063, ERR2221191.contigs.RAST.CDS.3096